MapMan bin: Coenzyme metabolism > tetrapyrrol biosynthesis > siroheme biosynthesis
Species: Sequoiadendron giganteum
Database: MapMan bin assignment (PLAZA 5.0)
Identifier: 7.12.3
Parent bin: Coenzyme metabolism > tetrapyrrol biosynthesis
Child terms with annotated genes: Coenzyme metabolism > tetrapyrrol biosynthesis > siroheme biosynthesis > uroporphyrinogen III methyltransferase (2); Coenzyme metabolism > tetrapyrrol biosynthesis > siroheme biosynthesis > sirohydrochlorin ferrochelatase (1)

Coenzyme metabolism > tetrapyrrol biosynthesis > siroheme biosynthesis > uroporphyrinogen III methyltransferase (2):
SEGI_02284, SEGI_24059

Coenzyme metabolism > tetrapyrrol biosynthesis > siroheme biosynthesis > sirohydrochlorin ferrochelatase (1):
SEGI_02514
